A KEGG organism pathway
Organism: Riemerella anatipestifer ATCC 11845 = DSM 15868 (Prokaryotes > Bacteria > Bacteroidota > Riemerella)
Projected from a reference pathway through KEGG orthologs, so not all of it need apply to this organism.

Reactions:
  L-Tyrosine => L-Tyrosyl-tRNA(Tyr). ATP + L-Tyrosine + tRNA(Tyr) <=> AMP + Diphosphate + L-Tyrosyl-tRNA(Tyr) (R02918, EC 6.1.1.1). Catalysed by tyrosyl-tRNA synthetase: Riean_0649.
  L-Alanine => L-Alanyl-tRNA. ATP + L-Alanine + tRNA(Ala) <=> AMP + Diphosphate + L-Alanyl-tRNA (R03038, EC 6.1.1.7). Catalysed by alanyl-tRNA synthetase: Riean_1553.
  L-Arginine => L-Arginyl-tRNA(Arg). ATP + L-Arginine + tRNA(Arg) <=> AMP + Diphosphate + L-Arginyl-tRNA(Arg) (R03646, EC 6.1.1.19). Catalysed by arginyl-tRNA synthetase: Riean_0775.
  L-Asparagine => L-Asparaginyl-tRNA(Asn). ATP + L-Asparagine + tRNA(Asn) <=> AMP + Diphosphate + L-Asparaginyl-tRNA(Asn) (R03648, EC 6.1.1.22). Catalysed by asparaginyl-tRNA synthetase: Riean_1544.
  L-Cysteine => L-Cysteinyl-tRNA(Cys). ATP + L-Cysteine + tRNA(Cys) <=> AMP + Diphosphate + L-Cysteinyl-tRNA(Cys) (R03650, EC 6.1.1.16). Catalysed by cysteinyl-tRNA synthetase: Riean_1434.
  L-Glutamate => L-Glutamyl-tRNA(Gln). ATP + L-Glutamate + tRNA(Gln) <=> AMP + Diphosphate + L-Glutamyl-tRNA(Gln) (R03651, EC 6.1.1.24). Catalysed by nondiscriminating glutamyl-tRNA synthetase: Riean_0845.
  L-Glutamine => Glutaminyl-tRNA. ATP + L-Glutamine + tRNA(Gln) <=> AMP + Diphosphate + Glutaminyl-tRNA (R03652, EC 6.1.1.18). Catalysed by glutaminyl-tRNA synthetase: Riean_0434.
  Glycine => Glycyl-tRNA(Gly). ATP + Glycine + tRNA(Gly) <=> AMP + Diphosphate + Glycyl-tRNA(Gly) (R03654, EC 6.1.1.14). Catalysed by glycyl-tRNA synthetase: Riean_1377.
  L-Histidine => L-Histidyl-tRNA(His). ATP + L-Histidine + tRNA(His) <=> AMP + Diphosphate + L-Histidyl-tRNA(His) (R03655, EC 6.1.1.21). Catalysed by histidyl-tRNA synthetase: Riean_0352.
  L-Isoleucine => L-Isoleucyl-tRNA(Ile). ATP + L-Isoleucine + tRNA(Ile) <=> AMP + Diphosphate + L-Isoleucyl-tRNA(Ile) (R03656, EC 6.1.1.5). Catalysed by isoleucyl-tRNA synthetase: Riean_1126.
  L-Leucine => L-Leucyl-tRNA. ATP + L-Leucine + tRNA(Leu) <=> AMP + Diphosphate + L-Leucyl-tRNA (R03657, EC 6.1.1.4). Catalysed by leucyl-tRNA synthetase: Riean_0951.
  L-Lysine => L-Lysyl-tRNA. ATP + L-Lysine + tRNA(Lys) <=> AMP + Diphosphate + L-Lysyl-tRNA (R03658, EC 6.1.1.6). Catalysed by lysyl-tRNA synthetase, class II: Riean_0253.
  L-Methionine => L-Methionyl-tRNA. ATP + L-Methionine + tRNA(Met) <=> AMP + Diphosphate + L-Methionyl-tRNA (R03659, EC 6.1.1.10). Catalysed by methionyl-tRNA synthetase: Riean_0393.
  L-Methionyl-tRNA + 10-Formyltetrahydrofolate <=> Tetrahydrofolate + N-Formylmethionyl-tRNA (R03940, EC 2.1.2.9). Catalysed by methionyl-tRNA formyltransferase: Riean_0629.
  L-Phenylalanine => L-Phenylalanyl-tRNA(Phe). ATP + L-Phenylalanine + tRNA(Phe) <=> AMP + Diphosphate + L-Phenylalanyl-tRNA(Phe) (R03660, EC 6.1.1.20). Catalysed by phenylalanyl-tRNA synthetase alpha chain: Riean_1636; phenylalanyl-tRNA synthetase beta chain: Riean_0377.
  L-Proline => L-Prolyl-tRNA(Pro). ATP + L-Proline + tRNA(Pro) <=> AMP + Diphosphate + L-Prolyl-tRNA(Pro) (R03661, EC 6.1.1.15). Catalysed by prolyl-tRNA synthetase: Riean_0673.
  L-Serine => L-Seryl-tRNA(Ser). ATP + L-Serine + tRNA(Ser) <=> AMP + Diphosphate + L-Seryl-tRNA(Ser) (R03662, EC 6.1.1.11). Catalysed by seryl-tRNA synthetase: Riean_0960.
  L-Threonine => L-Threonyl-tRNA(Thr). ATP + L-Threonine + tRNA(Thr) <=> AMP + Diphosphate + L-Threonyl-tRNA(Thr) (R03663, EC 6.1.1.3). Catalysed by threonyl-tRNA synthetase: Ser-tRNA(Thr) hydrolase (Riean_0241).
  L-Tryptophan => L-Tryptophanyl-tRNA(Trp). ATP + L-Tryptophan + tRNA(Trp) <=> AMP + Diphosphate + L-Tryptophanyl-tRNA(Trp) (R03664, EC 6.1.1.2). Catalysed by tryptophanyl-tRNA synthetase: Riean_1266.
  L-Valine => L-Valyl-tRNA(Val). ATP + L-Valine + tRNA(Val) <=> AMP + Diphosphate + L-Valyl-tRNA(Val) (R03665, EC 6.1.1.9). Catalysed by valyl-tRNA synthetase: Riean_0687.
  L-Aspartate => L-Aspartyl-tRNA(Asp). tRNA(Asp) + L-Aspartate + ATP <=> L-Aspartyl-tRNA(Asp) + Diphosphate + AMP (R05577, EC 6.1.1.12). Catalysed by aspartyl-tRNA synthetase: Riean_0192.
  L-Glutamate => L-Glutamyl-tRNA(Glu). tRNA(Glu) + L-Glutamate + ATP <=> L-Glutamyl-tRNA(Glu) + Diphosphate + AMP (R05578, EC 6.1.1.24). Catalysed by nondiscriminating glutamyl-tRNA synthetase: Riean_0845.
  L-Serine => L-Seryl-tRNA(Sec). ATP + L-Serine + tRNA(Sec) <=> AMP + Diphosphate + L-Seryl-tRNA(Sec) (R08218, EC 6.1.1.11). Catalysed by seryl-tRNA synthetase: Riean_0960.

Other genes on the map:
  Riean_R0002: tRNA-Ala [K14218]
  Riean_R0020: tRNA-Ala [K14218]
  Riean_R0030: tRNA-Ala [K14218]
  Riean_R0046: tRNA-Ala [K14218]
  Riean_R0001: tRNA-Arg [K14219]
  Riean_R0003: tRNA-Arg [K14219]
  Riean_R0012: tRNA-Arg [K14219]
  Riean_R0033: tRNA-Asn [K14220]
  Riean_R0006: tRNA-Asp [K14221]
  Riean_R0007: tRNA-Asp [K14221]
  Riean_R0023: tRNA-Cys [K14222]
  Riean_R0049: tRNA-Gln [K14223]
  Riean_R0024: tRNA-Glu [K14224]
  Riean_R0025: tRNA-Glu [K14224]
  Riean_R0035: tRNA-Gly [K14225]
  Riean_R0041: tRNA-Gly [K14225]
  Riean_R0026: tRNA-His [K14226]
  Riean_R0021: tRNA-Ile [K14227]
  Riean_R0031: tRNA-Ile [K14227]
  Riean_R0045: tRNA-Ile [K14227]
  Riean_R0009: tRNA-Leu [K14228]
  Riean_R0034: tRNA-Leu [K14228]
  Riean_R0036: tRNA-Leu [K14228]
  Riean_R0051: tRNA-Leu [K14228]
  Riean_R0008: tRNA-Lys [K14229]
  Riean_R0010: tRNA-Lys [K14229]
  Riean_R0004: tRNA-Met [K14230]
  Riean_R0011: tRNA-Met [K14230]
  Riean_R0015: tRNA-Met [K14230]
  Riean_R0016: tRNA-Phe [K14231]
  Riean_R0013: tRNA-Pro [K14232]
  Riean_R0005: tRNA-Ser [K14233]
  Riean_R0014: tRNA-Ser [K14233]
  Riean_R0052: tRNA-Ser [K14233]
  Riean_R0039: tRNA-Thr [K14234]
  Riean_R0042: tRNA-Thr [K14234]
  Riean_R0043: tRNA-Trp [K14235]
  Riean_R0040: tRNA-Tyr [K14236]
  Riean_R0037: tRNA-Val [K14237]
  Riean_R0038: tRNA-Val [K14237]

Name of this pathway: Aminoacyl-tRNA biosynthesis - Riemerella anatipestifer ATCC 11845 = DSM 15868
KEGG pathway ran00970
Class: Genetic Information Processing > Translation
